A KEGG organism pathway
Organism: Staphylococcus gallinarum (Prokaryotes > Bacteria > Bacilli > Staphylococcus)
The steps and any description are KEGG's general ones. This genome's genes are matched to them by orthology.
Only part of this genome's gene assignments is listed here.

Reaction sequence 1 (genes listed for only part of it):
1. Chorismate <=> Isochorismate. Reaction R01717.
2. Isochorismate => 2-Succinyl-5-enolpyruvyl-6-hydroxy-3-cyclohexene-1-carboxylate. Isochorismate + 2-Oxoglutarate <=> 2-Succinyl-5-enolpyruvyl-6-hydroxy-3-cyclohexene-1-carboxylate + CO2 (R08165, EC 2.2.1.9). Catalysed by 2-succinyl-5-enolpyruvyl-6-hydroxy-3-cyclohexene-1-carboxylate synthase: menD (K3U27_02805).
3. 2-Succinyl-5-enolpyruvyl-6-hydroxy-3-cyclohexene-1-carboxylate => (1R,6R)-6-Hydroxy-2-succinylcyclohexa-2,4-diene-1-carboxylate. 2-Succinyl-5-enolpyruvyl-6-hydroxy-3-cyclohexene-1-carboxylate <=> (1R,6R)-6-Hydroxy-2-succinylcyclohexa-2,4-diene-1-carboxylate + Pyruvate (R08166, EC 4.2.99.20). Catalysed by 2-succinyl-6-hydroxy-2,4-cyclohexadiene-1-carboxylate synthase: menH (K3U27_02810).
4. (1R,6R)-6-Hydroxy-2-succinylcyclohexa-2,4-diene-1-carboxylate => 2-Succinylbenzoate. 2-Succinylbenzoate + H2O <=> (1R,6R)-6-Hydroxy-2-succinylcyclohexa-2,4-diene-1-carboxylate (R04031, EC 4.2.1.113). Catalysed by o-succinylbenzoate synthase: menC (K3U27_06465).
5. 2-Succinylbenzoate => 2-Succinylbenzoyl-CoA. ATP + 2-Succinylbenzoate + CoA <=> AMP + Diphosphate + 2-Succinylbenzoyl-CoA (R04030, EC 6.2.1.26). Catalysed by o-succinylbenzoate---CoA ligase: menE (K3U27_06470).
6. 2-Succinylbenzoyl-CoA <=> 1,4-Dihydroxy-2-naphthoyl-CoA. 2-Succinylbenzoyl-CoA <=> 1,4-Dihydroxy-2-naphthoyl-CoA + H2O (R07263, EC 4.1.3.36). Catalysed by naphthoate synthase: menB (K3U27_02815).
7. 1,4-Dihydroxy-2-naphthoyl-CoA => 1,4-Dihydroxy-2-naphthoate. Reaction R07262.
8. 1,4-Dihydroxy-2-naphthoate + all-trans-Polyprenyl diphosphate => Demethylmenaquinol. Reaction R10757.
9. Demethylmenaquinol => Menaquinol. Reaction R09736.

Further reactions:
* 4-Hydroxy-3-polyprenylbenzoate => 2-Polyprenylphenol. 2-Polyprenylphenol + CO2 <=> 4-Hydroxy-3-polyprenylbenzoate (R04985, EC 4.1.1.98). Catalysed by flavin prenyltransferase: K3U27_07380.

Name of this pathway: Ubiquinone and other terpenoid-quinone biosynthesis - Staphylococcus gallinarum
KEGG pathway sgai00130
Class: Metabolism > Metabolism of cofactors and vitamins

Modules complete in this genome:
* Menaquinone biosynthesis, chorismate (+ polyprenyl-PP) => menaquinol (M00116)
